Organism: Corynebacterium mustelae. Proteins placed by automatic annotation (unreviewed entries).

Sub-pathway: L-tryptophan from chorismate
Step 1 of 5: anthranilate synthase (EC 4.1.3.27). Genes: trpE (CMUST_15315, A0A0G3H891)
  chorismate + L-glutamine = anthranilate + pyruvate + L-glutamate + H(+) [RHEA:21732]
Step 2 of 5: anthranilate phosphoribosyltransferase (EC 2.4.2.18). Genes: trpD (CMUST_15325, A0A0G3H1R2)
  N-(5-phospho-beta-D-ribosyl)anthranilate + diphosphate = 5-phospho-alpha-D-ribose 1-diphosphate + anthranilate [RHEA:11768]
Step 4 of 5: indole-3-glycerol-phosphate synthase (EC 4.1.1.48). Genes: CMUST_10330 (A0A0G3H5G5)
  1-(2-carboxyphenylamino)-1-deoxy-D-ribulose 5-phosphate + H(+) = (1S,2R)-1-C-(indol-3-yl)glycerol 3-phosphate + CO2 + H2O [RHEA:23476]
Step 4 of 5: indole-3-glycerol-phosphate synthase (EC 4.1.1.48); phosphoribosylanthranilate isomerase (EC 5.3.1.24). Genes: trpF (CMUST_15330, A0A0G3H3M4)
  1-(2-carboxyphenylamino)-1-deoxy-D-ribulose 5-phosphate + H(+) = (1S,2R)-1-C-(indol-3-yl)glycerol 3-phosphate + CO2 + H2O [RHEA:23476]
  N-(5-phospho-beta-D-ribosyl)anthranilate = 1-(2-carboxyphenylamino)-1-deoxy-D-ribulose 5-phosphate [RHEA:21540]
Step 5 of 5: tryptophan synthase (EC 4.2.1.20). Genes: trpB2 (CMUST_15310, A0A0G3H1R1), trpB (CMUST_15335, A0A0G3H1R7), trpA (CMUST_15340, A0A0G3H894)
  (1S,2R)-1-C-(indol-3-yl)glycerol 3-phosphate + L-serine = D-glyceraldehyde 3-phosphate + L-tryptophan + H2O [RHEA:10532]

Pathway: L-tryptophan biosynthesis (amino-acid biosynthesis) in Corynebacterium mustelae.
